Organism: Ovis aries

Receptors in cell-cell communication lists:
1. PECAM1: listed by ConnectomeDB2025; inferred from the human pair; PMID 26407101

Ligand: ENSOARG00020036573